Target: Perp
Organism: Rattus norvegicus (translated from human by orthology)
Evidence: text mining, prediction, high-throughput screens or automatic expansion of pathway diagrams; not curated as such by hand
Identifier: B2GVC0

Text-mined or predicted regulation:
1. Transcription factors without a cited paper, each regulates transcription of Perp: A0A0G2JXN7, A6JIQ4, Batf, Bcl11a, Chd2, E2f6, Ebf1, Ep300, Mef2a, Mef2c, Nfkb1, Pax5, Rxra, Smc3, Sp1, Spi1, Tbp, Tcf12 [ENCODE-distal]; A0A8I5ZMQ8 [ENCODE-distal, ENCODE-proximal, PAZAR, DoRothEA confidence D]; A6JXS1, Esr2, Grhl2, Tcf7l2, Zfp658 [ReMap, DoRothEA confidence D]; Egr1 [ENCODE-distal, PAZAR, DoRothEA confidence D]; Esr1, Foxa1, Gata2, Gata3, Hnf4a [PAZAR, DoRothEA confidence D]; Rad21 [ENCODE-distal, ENCODE-proximal]; Tfap2c [ARACNe-GTEx, PAZAR, DoRothEA confidence D]